A KEGG organism pathway
Organism: Anoxybacter fermentans (Prokaryotes > Bacteria > Clostridia > Anoxybacter)
Projected from a reference pathway through KEGG orthologs, so not all of it need apply to this organism.
Only part of this genome's gene assignments is listed here.

[Reactions]
- 1,2-Diacyl-sn-glycerol => Phosphatidate. ATP + 1,2-Diacyl-sn-glycerol <=> ADP + Phosphatidate (R02240, EC 2.7.1.107). Catalysed by diacylglycerol kinase (ATP): BBF96_07005.

The pathway described above: Glycerolipid metabolism - Anoxybacter fermentans
KEGG pathway aft00561
Class: Metabolism > Lipid metabolism
